One subsystem of EMBL GEMs Pontibacter akesuensis AKS 1T, a genome-scale metabolic model of Pontibacter akesuensis AKS 1T: 23 reactions and 21 genes.
The model file names no subsystems; reactions are grouped by the subsystem or pathway that their identifiers have in BiGG, VMH, KEGG or MetaCyc, so a group may be only a fragment of its pathway.

- L-Aspartate + GTP + IMP -> N6-(1,2-Dicarboxyethyl)-AMP + GDP + 2 H+ + Phosphate in the cytosol. Adenylosuccinate synthase (EC 6.3.4.4), encoded by WP_068838670.1.
- N6-(1,2-Dicarboxyethyl)-AMP <-> AMP + Fumarate in the cytosol. Adenylsuccinate lyase (EC 4.3.2.2), encoded by WP_068838683.1.
- (S)-2-[5-Amino-1-(5-phospho-D-ribosyl)imidazole-4-carboxamido]succinate <-> 5-Amino-1-(5-Phospho-D-ribosyl)imidazole-4-carboxamide + Fumarate in the cytosol. Adenylosuccinate lyase (EC 4.3.2.2), encoded by WP_068838683.1.
- 10-Formyltetrahydrofolate + 5-Amino-1-(5-Phospho-D-ribosyl)imidazole-4-carboxamide <-> 5-Formamido-1-(5-phospho-D-ribosyl)imidazole-4-carboxamide + 5,6,7,8-Tetrahydrofolate in the cytosol. Phosphoribosylaminoimidazolecarboxamide formyltransferase (EC 2.1.2.3), encoded by WP_068838011.1.
- H2O + IMP <-> 5-Formamido-1-(5-phospho-D-ribosyl)imidazole-4-carboxamide in the cytosol. IMP cyclohydrolase (EC 3.5.4.10), encoded by WP_068838011.1.
- 10-Formyltetrahydrofolate + N1-(5-Phospho-D-ribosyl)glycinamide <-> N2-Formyl-N1-(5-phospho-D-ribosyl)glycinamide + H+ + 5,6,7,8-Tetrahydrofolate in the cytosol. Phosphoribosylglycinamide formyltransferase (EC 2.1.2.2), encoded by WP_068840047.1.
- ATP + N2-Formyl-N1-(5-phospho-D-ribosyl)glycinamide + L-Glutamine + H2O -> ADP + 2-(Formamido)-N1-(5-phospho-D-ribosyl)acetamidine + L-Glutamate + H+ + Phosphate in the cytosol. Phosphoribosylformylglycinamidine synthase (EC 6.3.5.3), encoded by WP_068838465.1.
- ATP + 2-(Formamido)-N1-(5-phospho-D-ribosyl)acetamidine -> ADP + 5-amino-1-(5-phospho-D-ribosyl)imidazole + 2 H+ + Phosphate in the cytosol. Phosphoribosylaminoimidazole synthase (EC 6.3.3.1), encoded by WP_068840023.1.
- L-Aspartate + Carbamoyl phosphate -> N-Carbamoyl-L-aspartate + H+ + Phosphate in the cytosol. Aspartate carbamoyltransferase (EC 2.1.3.2), encoded by WP_068838327.1.
- (S)-Dihydroorotate + H2O <-> N-Carbamoyl-L-aspartate + H+ in the cytosol. Dihydroorotase (EC 3.5.2.3), encoded by WP_068837309.1 or WP_068838672.1 or WP_068840119.1.
- ATP + L-Glutamine + H2O + UTP -> ADP + CTP + L-Glutamate + 2 H+ + Phosphate in the cytosol. CTP synthase (glutamine) (EC 6.3.4.2), encoded by WP_068839792.1.
- (S)-Dihydroorotate + Ubiquinone-8 -> Orotate + Ubiquinol-8 in the cytosol. Dihydoorotic acid dehydrogenase (quinone8), encoded by WP_068838545.1.
- Orotidine 5'-phosphate + Diphosphate <-> Orotate + 5-Phospho-alpha-D-ribose 1-diphosphate in the cytosol. Orotate phosphoribosyltransferase (EC 2.4.2.10), encoded by WP_068839512.1.
- L-Glutamine + H2O + 5-Phospho-alpha-D-ribose 1-diphosphate -> L-Glutamate + Diphosphate + 5-Phospho-beta-D-ribosylamine in the cytosol. Glutamine phosphoribosyldiphosphate amidotransferase (EC 2.4.2.14), encoded by WP_068838721.1.
- ATP + Glycine + 5-Phospho-beta-D-ribosylamine <-> ADP + N1-(5-Phospho-D-ribosyl)glycinamide + H+ + Phosphate in the cytosol. Phosphoribosylglycinamide synthase (EC 6.3.4.13), encoded by WP_068838266.1.
- (S)-Dihydroorotate + Menaquinone 8 -> Menaquinol 8 + Orotate in the cytosol. Dihydroorotic acid (menaquinone-8), encoded by WP_068838545.1.
- (S)-Dihydroorotate + O2 -> Hydrogen peroxide + Orotate in the cytosol. Dihydoorotic acid dehydrogenase  irreversible (EC 1.3.99.11), encoded by WP_068838545.1.
- H2O + IMP + Nicotinamide adenine dinucleotide -> H+ + Nicotinamide adenine dinucleotide - reduced + Xanthosine 5'-phosphate in the cytosol. IMP dehydrogenase (EC 1.1.1.205), encoded by WP_068838207.1 or WP_068839150.1.
- ATP + Ammonium + Xanthosine 5'-phosphate -> AMP + GMP + 2 H+ + Diphosphate in the cytosol. GMP synthase (EC 6.3.5.2), encoded by WP_068839307.1.
- DATP + GMP <-> DADP + GDP in the cytosol. Guanylate kinase  GMPdATP (EC 2.7.4.8), encoded by WP_068838113.1.
- ATP + L-Glutamine + H2O + Xanthosine 5'-phosphate -> AMP + L-Glutamate + GMP + 2 H+ + Diphosphate in the cytosol. GMP synthase (EC 6.3.5.2), encoded by WP_068839307.1.
- H+ + Orotidine 5'-phosphate -> CO2 + UMP in the cytosol. Orotidine-5'-phosphate decarboxylase (EC 4.1.1.23), encoded by WP_068838552.1.
- 5-amino-1-(5-phospho-D-ribosyl)imidazole-4-carboxylate + L-Aspartate + ATP -> (S)-2-[5-Amino-1-(5-phospho-D-ribosyl)imidazole-4-carboxamido]succinate + ADP + H+ + Phosphate in the cytosol. Phosphoribosylaminoimidazolesuccinocarboxamide synthase (EC 6.3.2.6), encoded by WP_068839875.1.

Genes: WP_068838683.1, WP_068838670.1, WP_068838011.1, WP_068838327.1, WP_068839792.1, WP_068838545.1, WP_068837309.1, WP_068838672.1, WP_068840119.1, WP_068840047.1, WP_068838113.1, WP_068838721.1, WP_068839307.1, WP_068838207.1, WP_068839150.1, WP_068838552.1, WP_068839512.1, WP_068838266.1, WP_068840023.1, WP_068839875.1, WP_068838465.1

Subsystem: Purine and Pyrimidine Biosynthesis